# Irak4
Organism: Mus musculus (translated from human by orthology)
Modification: phosphorylation
Protein name: Interleukin-1 receptor-associated kinase 4

Substrates and sites (the sources may list a subunit or partner of the modifying enzyme):
Irak1: Ser376 [HPRD, KEA, PhosphoSite, SIGNOR, phosphoELM; PMID 11960013]; Thr387 [HPRD, KEA, PhosphoSite, RLIMS-P, SIGNOR, phosphoELM; PMID 11960013, 14625308, 12538665, 25452754]
Irak4: Thr6 [HPRD, KEA, PhosphoSite; PMID 18691976]; Ser8 [KEA, PhosphoSite; PMID 17141195]; Ser150 [HPRD, KEA, PhosphoSite; PMID 17141195]; Ser151 [HPRD, KEA, PhosphoSite; PMID 17141195]; Ser152 [HPRD, KEA, PhosphoSite, phosphoELM; PMID 17141195]; Thr208 [KEA, PhosphoSite; PMID 17141195]; Thr342 [KEA, PhosphoSite, RLIMS-P, SIGNOR; PMID 17141195, 24567333]; Thr345 [KEA, PhosphoSite, REACH, RLIMS-P, SIGNOR; PMID 17141195, 24567333, 25034608, 33238146]; Ser346 [KEA, PhosphoSite, REACH, SIGNOR; PMID 17141195, 24567333, 33238146]; Thr352 [PhosphoSite]
Ncf1: Thr288 [SIGNOR; PMID 17217339]; Ser321 [PhosphoSite, SIGNOR, phosphoELM; PMID 17217339]; Ser346 [PhosphoSite, SIGNOR, phosphoELM; PMID 17217339]
Peli1: Ser70 [PhosphoSite]; Ser76 [PhosphoSite, SIGNOR; PMID 19264966]; Ser78 [PhosphoSite, SIGNOR; PMID 19264966]; Thr80 [PhosphoSite, SIGNOR; PMID 19264966]; Ser82 [PhosphoSite, SIGNOR; PMID 19264966]; Thr86 [PhosphoSite, SIGNOR; PMID 19264966]; Thr127 [PhosphoSite]; Thr288 [PhosphoSite, SIGNOR; PMID 19264966]; Ser293 [PhosphoSite, SIGNOR; PMID 19264966]